Pathway: Taurine and hypotaurine metabolism - Mycolicibacterium sediminis
KEGG pathway msei00430
Organism: Mycolicibacterium sediminis (Prokaryotes > Bacteria > Actinomycetota > Mycolicibacterium)
Genes are placed on KEGG's reference pathway by orthology. The organism may not use every step.
Class: Metabolism > Metabolism of other amino acids

Phosphate acetyltransferase-acetate kinase pathway, acetyl-CoA => acetate (module M00579, complete in this genome)
Step 1: Acetyl-CoA <=> Acetyl phosphate. Acetyl-CoA + Orthophosphate <=> CoA + Acetyl phosphate (R00230, EC 2.3.1.8). Catalysed by phosphate acetyltransferase: pta (MSEDJ_18790).
Step 2: Acetyl phosphate <=> Acetate. ATP + Acetate <=> ADP + Acetyl phosphate (R00315, EC 2.7.2.1). Catalysed by acetate kinase: ackA (MSEDJ_18800).

Further reactions
  L-Cysteate => Taurine. L-Cysteate <=> Taurine + CO2 (R01682, EC 4.1.1.15). Catalysed by glutamate decarboxylase: MSEDJ_24880.
  2-Oxoglutarate + Taurine => L-Glutamate + Sulfoacetaldehyde. Taurine + 2-Oxoglutarate <=> Sulfoacetaldehyde + L-Glutamate (R01684, EC 2.6.1.55). Catalysed by taurine---2-oxoglutarate transaminase: MSEDJ_36460.
  L-Glutamate => 2-Oxoglutarate. L-Glutamate + NAD+ + H2O <=> 2-Oxoglutarate + Ammonia + NADH + H+ (R00243, EC 1.4.1.2). Catalysed by glutamate dehydrogenase: gdh (MSEDJ_49640).
  Taurine => 5-L-Glutamyl-taurine. (5-L-Glutamyl)-peptide + Taurine <=> Peptide + 5-L-Glutamyl-taurine (R01687, EC 2.3.2.2). Catalysed by gamma-glutamyltranspeptidase / glutathione hydrolase: ggt (MSEDJ_25930).
  L-Alanine <=> Pyruvate. L-Alanine + NAD+ + H2O <=> Pyruvate + Ammonia + NADH + H+ (R00396, EC 1.4.1.1). Catalysed by alanine dehydrogenase: ald (MSEDJ_35120).
  3-Sulfino-L-alanine => Hypotaurine. 3-Sulfino-L-alanine <=> Hypotaurine + CO2 (R02466, EC 4.1.1.15). Catalysed by glutamate decarboxylase: MSEDJ_24880.

Compounds on the reference map, across all species
Pyruvate; Acetyl-CoA; L-Glutamate; 2-Oxoglutarate; Acetate; L-Alanine; Acetaldehyde; Sulfite; L-Cysteine; Acetyl phosphate; Taurine; L-Cysteate; Hypotaurine; Sulfoacetaldehyde; 3-Sulfino-L-alanine; Cysteamine; Taurocyamine; N-Phosphotaurocyamine; Taurocholate; 2-Hydroxyethanesulfonate; 5-L-Glutamyl-taurine; Aminoacetaldehyde; Sulfoacetate; Sulfoacetyl-CoA

Modules complete in this genome
  Phosphate acetyltransferase-acetate kinase pathway, acetyl-CoA => acetate (M00579)

Related pathways
  Cysteine and methionine metabolism; Cyanoamino acid metabolism; Glutathione metabolism; Pyruvate metabolism; Sulfur metabolism
